# Novobiocin biosynthesis - Terasakiella halodenitrificans LRMN1-isolate
KEGG pathway thaf00401
Organism: Terasakiella halodenitrificans LRMN1-isolate (Prokaryotes > Bacteria > Alphaproteobacteria > Rhodospirillales)
Genes are placed on KEGG's reference pathway by orthology. The organism may not use every step.
Only part of this genome's gene assignments is listed here.
Class: Metabolism > Biosynthesis of other secondary metabolites

Reactions
- L-Tyrosine <=> 3-(4-Hydroxyphenyl)pyruvate. L-Tyrosine + 2-Oxoglutarate <=> 3-(4-Hydroxyphenyl)pyruvate + L-Glutamate (R00734, EC 2.6.1.9). Catalysed by histidinol-phosphate aminotransferase: hisC (ACNI26_05295).
